Pathway: Starch and sucrose metabolism - Fusarium falciforme
KEGG pathway ffc00500
Organism: Fusarium falciforme (Eukaryotes > Fungi > Ascomycetes > Sordariomycetes)
Derived from the reference map by orthology, which does not show that the pathway is active here.
Class: Metabolism > Carbohydrate metabolism

Glycogen biosynthesis, glucose-1P => glycogen/starch (module M00854, complete in this genome):
1) D-Glucose 1-phosphate => UDP-glucose. UTP + D-Glucose 1-phosphate <=> Diphosphate + UDP-glucose (R00289, EC 2.7.7.9). Catalysed by UTP--glucose-1-phosphate uridylyltransferase: NCS54_00098700.
2) UDP-glucose => Amylose. UDP-glucose + Amylose <=> UDP + Amylose (R00292, EC 2.4.1.11). Catalysed by glycogen synthase: NCS54_01145100; glycogenin: NCS54_01261400.
3) From the substrate of step 1: D-Glucose 1-phosphate => ADP-glucose. Reaction R00948. No gene is listed for this step.
4) ADP-glucose => Amylose. Reaction R02421. No gene is listed for this step.
5) Amylose <=> Starch (R02110, EC 2.4.1.18). Catalysed by 1,4-alpha-glucan branching enzyme: NCS54_01057400.

Glycogen degradation, glycogen => glucose-6P (module M00855, complete in this genome):
1) Starch => D-Glucose 1-phosphate. Starch + Orthophosphate <=> Amylose + D-Glucose 1-phosphate (R02111, EC 2.4.1.1). Catalysed by glycogen phosphorylase: NCS54_00277900; glycogen debranching enzyme: NCS54_00226500.
2) D-Glucose 1-phosphate <=> D-Glucose 6-phosphate (R08639, EC 5.4.2.2). Catalysed by phosphoglucomutase: NCS54_00112600.

Further reactions:
  D-Glucose => D-Glucose 6-phosphate. ATP + D-Glucose <=> ADP + D-Glucose 6-phosphate (R00299, EC 2.7.1.1). Catalysed by hexokinase: NCS54_00100900, NCS54_00388900, NCS54_00394900.
  alpha,alpha-Trehalose => D-Glucose. alpha,alpha-Trehalose + H2O <=> 2 D-Glucose (R00010, EC 3.2.1.28). Catalysed by alpha,alpha-trehalase: NCS54_00687000, NCS54_01027700.
  D-Glucose 6-phosphate <=> D-Fructose 6-phosphate (R00771, EC 5.3.1.9). Catalysed by glucose-6-phosphate isomerase: NCS54_01187100.
  UDP-glucose + D-Glucose 6-phosphate => alpha,alpha'-Trehalose 6-phosphate. UDP-glucose + alpha-D-Glucose 6-phosphate <=> UDP + alpha,alpha'-Trehalose 6-phosphate (R02737, EC 2.4.1.15). Catalysed by trehalose 6-phosphate synthase: NCS54_00540500; trehalose 6-phosphate synthase/phosphatase: NCS54_00503700.
  alpha,alpha'-Trehalose 6-phosphate => alpha,alpha-Trehalose. alpha,alpha'-Trehalose 6-phosphate + H2O <=> alpha,alpha-Trehalose + Orthophosphate (R02778, EC 3.1.3.12). Catalysed by trehalose 6-phosphate synthase/phosphatase: NCS54_00503700.
  Cellulose => Cellobiose. Cellulose + H2O <=> Cellulose + Cellobiose (R02886, EC 3.2.1.91). Catalysed by cellulose 1,4-beta-cellobiosidase: NCS54_00093900, NCS54_01354200.
  Cellobiose => D-Glucose. Cellobiose + H2O <=> 2 D-Glucose (R00306, EC 3.2.1.21). Catalysed by beta-glucosidase: NCS54_00356200, NCS54_00585600, NCS54_00911100, NCS54_01224100, NCS54_01452100; beta-glucosidase: NCS54_00155800, NCS54_00179400, NCS54_00344500, NCS54_00357100, NCS54_00372000, NCS54_00389400, NCS54_00449600, NCS54_00465900, NCS54_00467000, NCS54_00477400, NCS54_00606700, NCS54_00624600, NCS54_00752300, NCS54_00754000, NCS54_00756200, NCS54_00854800, NCS54_00867600, NCS54_00868900, NCS54_00882600, NCS54_00907100, NCS54_00909000, NCS54_00910900, NCS54_01063000, NCS54_01171700, NCS54_01194800, NCS54_01197100, NCS54_01216200, NCS54_01230300, NCS54_01308700, NCS54_01326400, NCS54_01332100, NCS54_01349700, NCS54_01354000, NCS54_01361500, NCS54_01367700, NCS54_01414000, NCS54_01458900.
  Cellulose => Cellodextrin. Cellulose + H2O <=> Cellulose + Cellodextrin (R11307, EC 3.2.1.4). Catalysed by endoglucanase: NCS54_00014800, NCS54_00098300, NCS54_01096500, NCS54_01401100; cellulase: NCS54_00778300, NCS54_01462600.
  Cellodextrin => Cellobiose + D-Glucose. Cellodextrin + (n-2) H2O <=> (n-2) D-Glucose + Cellobiose (R02887, EC 3.2.1.21). Catalysed by beta-glucosidase: NCS54_00356200, NCS54_00585600, NCS54_00911100, NCS54_01224100, NCS54_01452100; beta-glucosidase: NCS54_00155800, NCS54_00179400, NCS54_00344500, NCS54_00357100, NCS54_00372000, NCS54_00389400, NCS54_00449600, NCS54_00465900, NCS54_00467000, NCS54_00477400, NCS54_00606700, NCS54_00624600, NCS54_00752300, NCS54_00754000, NCS54_00756200, NCS54_00854800, NCS54_00867600, NCS54_00868900, NCS54_00882600, NCS54_00907100, NCS54_00909000, NCS54_00910900, NCS54_01063000, NCS54_01171700, NCS54_01194800, NCS54_01197100, NCS54_01216200, NCS54_01230300, NCS54_01308700, NCS54_01326400, NCS54_01332100, NCS54_01349700, NCS54_01354000, NCS54_01361500, NCS54_01367700, NCS54_01414000, NCS54_01458900.
  Cellodextrin <=> Cellobiose (R11308, EC 3.2.1.4, 3.2.1.91). Catalysed by endoglucanase: NCS54_00014800, NCS54_00098300, NCS54_01096500, NCS54_01401100; cellulose 1,4-beta-cellobiosidase: NCS54_00093900, NCS54_01354200; cellulase: NCS54_00778300, NCS54_01462600.
  ADP-glucose => D-Glucose 1-phosphate. ADP-glucose + H2O <=> AMP + D-Glucose 1-phosphate (R00951, EC 3.6.1.21). Catalysed by ADP-sugar diphosphatase: NCS54_00745800.
  Starch => D-Glucose. Starch + H2O <=> D-Glucose + Starch (R01790, EC 3.2.1.3). Catalysed by glucoamylase: NCS54_00524600.
  Starch <=> Dextrin + Maltose (R02112, EC 3.2.1.1). Catalysed by alpha-amylase: NCS54_01314900.
  Maltose => D-Glucose. Maltose + H2O <=> 2 D-Glucose (R00028, EC 3.2.1.20). Catalysed by alpha-glucosidase: NCS54_00639500, NCS54_00776900, NCS54_00910500.
  Dextrin => D-Glucose. Dextrin + H2O <=> D-Glucose + Dextrin (R01791, EC 3.2.1.10, 3.2.1.3). Catalysed by glucoamylase: NCS54_00524600; oligo-1,6-glucosidase: NCS54_00360400, NCS54_00992600, NCS54_01376800.
  Maltodextrin => Maltose. Maltodextrin + H2O <=> Maltose (R11262, EC 3.2.1.1). Catalysed by alpha-amylase: NCS54_01314900.
  Sucrose => D-Glucose + D-Fructose. Sucrose + H2O <=> D-Fructose + D-Glucose (R00801, EC 3.2.1.10, 3.2.1.20, 3.2.1.26). Catalysed by oligo-1,6-glucosidase: NCS54_00360400, NCS54_00992600, NCS54_01376800; alpha-glucosidase: NCS54_00639500, NCS54_00776900, NCS54_00910500; beta-fructofuranosidase: NCS54_00387100, NCS54_00750700, NCS54_01194000, NCS54_01241500, NCS54_01425700.
  D-Fructose => D-Fructose 6-phosphate. ATP + D-Fructose <=> ADP + D-Fructose 6-phosphate (R00760, EC 2.7.1.1). Catalysed by hexokinase: NCS54_00100900, NCS54_00388900, NCS54_00394900.
  Sucrose 6-phosphate => D-Fructose + D-Glucose 6-phosphate. Sucrose 6-phosphate + H2O <=> D-Fructose + D-Glucose 6-phosphate (R03921, EC 3.2.1.26). Catalysed by beta-fructofuranosidase: NCS54_00387100, NCS54_00750700, NCS54_01194000, NCS54_01241500, NCS54_01425700.
  Isomaltose => D-Glucose. Isomaltose + H2O <=> alpha-D-Glucose + D-Glucose (R01718, EC 3.2.1.10). Catalysed by oligo-1,6-glucosidase: NCS54_00360400, NCS54_00992600, NCS54_01376800.
  UDP-glucose => 1,3-beta-D-Glucan. UDP-glucose + 1,3-beta-D-Glucan <=> UDP + 1,3-beta-D-Glucan (R03118, EC 2.4.1.34). Catalysed by 1,3-beta-glucan synthase: NCS54_00506400, NCS54_00881100.
  1,3-beta-D-Glucan => D-Glucose. 1,3-beta-D-Glucan + H2O <=> D-Glucose + 1,3-beta-D-Glucan (R00308, EC 3.2.1.39, 3.2.1.58). Catalysed by glucan endo-1,3-beta-D-glucosidase: NCS54_00732700, NCS54_01276300; glucan 1,3-beta-glucosidase: NCS54_00289800, NCS54_00390700, NCS54_00605400, NCS54_00906700.
  beta-D-Glucoside => D-Glucose. beta-D-Glucoside + H2O <=> D-Glucose + ROH (R03527, EC 3.2.1.21). Catalysed by beta-glucosidase: NCS54_00356200, NCS54_00585600, NCS54_00911100, NCS54_01224100, NCS54_01452100; beta-glucosidase: NCS54_00155800, NCS54_00179400, NCS54_00344500, NCS54_00357100, NCS54_00372000, NCS54_00389400, NCS54_00449600, NCS54_00465900, NCS54_00467000, NCS54_00477400, NCS54_00606700, NCS54_00624600, NCS54_00752300, NCS54_00754000, NCS54_00756200, NCS54_00854800, NCS54_00867600, NCS54_00868900, NCS54_00882600, NCS54_00907100, NCS54_00909000, NCS54_00910900, NCS54_01063000, NCS54_01171700, NCS54_01194800, NCS54_01197100, NCS54_01216200, NCS54_01230300, NCS54_01308700, NCS54_01326400, NCS54_01332100, NCS54_01349700, NCS54_01354000, NCS54_01361500, NCS54_01367700, NCS54_01414000, NCS54_01458900.

Other genes on the map:
  NCS54_00210200: Hypothetical protein [K22337]

Compounds on the reference map, across all species:
UDP-glucose; D-Glucose; D-Fructose 6-phosphate; Sucrose; D-Glucose 6-phosphate; D-Fructose; D-Glucose 1-phosphate; Cellobiose; Maltose; Isomaltose; Starch; Dextran; GDP-glucose; ADP-glucose; CDP-glucose; beta-D-Glucose 1-phosphate; alpha,alpha'-Trehalose 6-phosphate; Amylose; Dextrin; Cellulose; beta-D-Glucoside; 1,3-beta-D-Glucan; Cyclomaltodextrin; alpha,alpha-Trehalose; alpha-D-Glucose 1,6-bisphosphate; Levanbiose; Cellodextrin; Maltodextrin; Sucrose 6'-phosphate; Maltose 6'-phosphate; (2,1-beta-D-Fructosyl)n; 6-Phospho-beta-D-glucosyl-(1,4)-D-glucose; 3-Ketosucrose; Levan; 1-alpha-D-[(1->4)-alpha-D-Glucosyl](n-1)-alpha-D-glucopyranoside; Sucrose 6-phosphate; alpha-Maltose 1-phosphate

Modules complete in this genome:
  Glycogen degradation, glycogen => glucose-6P (M00855)
  Glycogen biosynthesis, glucose-1P => glycogen/starch (M00854)

Related pathways:
  Glycolysis / Gluconeogenesis; Amino sugar and nucleotide sugar metabolism
